Ligand: SPON1
Organism: Equus caballus

Receptors in cell-cell communication lists:
APP: listed by ConnectomeDB2025; inferred from the human pair; PMID 14983046
LRP8: listed by ConnectomeDB2025; inferred from the human pair; PMID 21488757